# Protein biosynthesis > organelle machinery > mitochondrial ribosome

Organism: Populus trichocarpa
Source: MapMan bin assignment (PLAZA 5.0)

Protein biosynthesis > organelle machinery > mitochondrial ribosome > large ribosomal subunit proteome (42):
LOC7480126, LOC7489881, LOC7458060, LOC18101736, LOC7476080, LOC7480147, LOC18098322, LOC7487772, LOC7490177, LOC7479131, LOC18106750, LOC18095546, LOC7463126, LOC18099447, LOC7469929, LOC7462077, LOC18105988, LOC7470189, LOC7458630, Potri.010G076275, LOC7466300, LOC7470098, LOC18111182, LOC7467704, LOC7457740,
LOC7475377, LOC18108872, LOC18103914, LOC7461968, LOC18100829, LOC7485474, LOC7477200, LOC7461305, LOC7483112, LOC18097326, LOC7476242, LOC7486097, LOC7457892, LOC7461626, Potri.007G093100, LOC7486835, LOC7475945

Protein biosynthesis > organelle machinery > mitochondrial ribosome > small ribosomal subunit proteome (20):
- LOC127905546 (ribosomal protein S7, mitochondrial)
- LOC18095955 (ribosomal protein S14, mitochondrial)
- LOC18098259 (30S ribosomal protein S16-2, chloroplastic/mitochondrial)
- LOC18099962 (uncharacterized LOC18099962)
- LOC18100521 (uncharacterized LOC18100521)
- LOC18100881 (uncharacterized LOC18100881)
- LOC18104602 (30S ribosomal protein S16-1, chloroplastic)
- LOC18107889 (uncharacterized LOC18107889)
- LOC7456227 (30S ribosomal protein S21, chloroplastic)
- LOC7457177 (ribosomal protein S10, mitochondrial)
- LOC7463178 (small ribosomal subunit protein S13, mitochondrial)
- LOC7469127 (30S ribosomal protein S13, chloroplastic)
- LOC7470031 (uncharacterized LOC7470031)
- LOC7484368 (30S ribosomal protein S9, mitochondrial)
- LOC7493208 (uncharacterized LOC7493208)
- LOC7493860 (UTP--glucose-1-phosphate uridylyltransferase)
- LOC7493894 (uncharacterized LOC7493894)
- LOC7495117 (30S ribosomal protein S13, chloroplastic)
- Potri.012G092700
- Potri.013G129600

Protein biosynthesis > organelle machinery > mitochondrial ribosome > mitochondrial ribosome-associated proteins (4):
- LOC18106607 (pentatricopeptide repeat-containing protein PNM1, mitochondrial)
- LOC18111275 (pentatricopeptide repeat-containing protein At1g61870, mitochondrial)
- LOC7479066 (pentatricopeptide repeat-containing protein At1g61870, mitochondrial)
- LOC7496126 (short integuments 2, mitochondrial)

Identifier: 17.7.1
Parent bin: Protein biosynthesis > organelle machinery
Child terms with annotated genes: Protein biosynthesis > organelle machinery > mitochondrial ribosome > large ribosomal subunit proteome (42); Protein biosynthesis > organelle machinery > mitochondrial ribosome > small ribosomal subunit proteome (20); Protein biosynthesis > organelle machinery > mitochondrial ribosome > mitochondrial ribosome-associated proteins (4)
